# Lysine biosynthesis - Chryseobacterium indologenes
KEGG pathway cio00300
Organism: Chryseobacterium indologenes (Prokaryotes > Bacteria > Bacteroidota > Chryseobacterium)
Derived from the reference map by orthology, which does not show that the pathway is active here.
Class: Metabolism > Amino acid metabolism

[Lysine biosynthesis, succinyl-DAP pathway, aspartate => lysine (module M00016, partly present)]
Step 1: L-Aspartate => 4-Phospho-L-aspartate. ATP + L-Aspartate <=> ADP + 4-Phospho-L-aspartate (R00480, EC 2.7.2.4). Catalysed by aspartate kinase: CEQ15_12485; bifunctional aspartokinase / homoserine dehydrogenase 1: CEQ15_14675, CEQ15_20740.
Step 2: 4-Phospho-L-aspartate => L-Aspartate 4-semialdehyde. L-Aspartate 4-semialdehyde + Orthophosphate + NADP+ <=> 4-Phospho-L-aspartate + NADPH + H+ (R02291, EC 1.2.1.11). Catalysed by aspartate-semialdehyde dehydrogenase: CEQ15_19580.
Step 3: L-Aspartate 4-semialdehyde => (2S,4S)-4-Hydroxy-2,3,4,5-tetrahydrodipicolinate. L-Aspartate 4-semialdehyde + Pyruvate <=> (2S,4S)-4-Hydroxy-2,3,4,5-tetrahydrodipicolinate + H2O (R10147, EC 4.3.3.7). Catalysed by 4-hydroxy-tetrahydrodipicolinate synthase: CEQ15_06365, CEQ15_22405.
Step 4: (2S,4S)-4-Hydroxy-2,3,4,5-tetrahydrodipicolinate => 2,3,4,5-Tetrahydrodipicolinate. 2,3,4,5-Tetrahydrodipicolinate + NAD+ + H2O <=> (2S,4S)-4-Hydroxy-2,3,4,5-tetrahydrodipicolinate + NADH + H+ (R04198, EC 1.17.1.8). Catalysed by 4-hydroxy-tetrahydrodipicolinate reductase: dapB (CEQ15_00695), dapB (CEQ15_10515), CEQ15_19505. Alternatively: 2,3,4,5-Tetrahydrodipicolinate + NADP+ + H2O <=> (2S,4S)-4-Hydroxy-2,3,4,5-tetrahydrodipicolinate + NADPH + H+ (R04199, EC 1.17.1.8). Catalysed by 4-hydroxy-tetrahydrodipicolinate reductase: dapB, CEQ15_19505.
Step 5: 2,3,4,5-Tetrahydrodipicolinate => N-Succinyl-2-L-amino-6-oxoheptanedioate. Succinyl-CoA + 2,3,4,5-Tetrahydrodipicolinate + H2O <=> CoA + N-Succinyl-2-L-amino-6-oxoheptanedioate (R04365, EC 2.3.1.117). Catalysed by 2,3,4,5-tetrahydropyridine-2,6-dicarboxylate N-succinyltransferase: CEQ15_05915.
Step 6: N-Succinyl-2-L-amino-6-oxoheptanedioate <=> N-Succinyl-LL-2,6-diaminoheptanedioate. N-Succinyl-LL-2,6-diaminoheptanedioate + 2-Oxoglutarate <=> N-Succinyl-2-L-amino-6-oxoheptanedioate + L-Glutamate (R04475, EC 2.6.1.17). Catalysed by acetylornithine/N-succinyldiaminopimelate aminotransferase: CEQ15_03325, CEQ15_13930.
Step 7: N-Succinyl-LL-2,6-diaminoheptanedioate => LL-2,6-Diaminoheptanedioate. Reaction R02734. No gene is listed for this step.
Step 8: LL-2,6-Diaminoheptanedioate <=> meso-2,6-Diaminoheptanedioate (R02735, EC 5.1.1.7). Catalysed by diaminopimelate epimerase: CEQ15_03155.
Step 9: meso-2,6-Diaminoheptanedioate => L-Lysine. meso-2,6-Diaminoheptanedioate <=> L-Lysine + CO2 (R00451, EC 4.1.1.20). Catalysed by diaminopimelate decarboxylase: lysA (CEQ15_17355).

[Further reactions]
- meso-2,6-Diaminoheptanedioate => UDP-N-acetylmuramoyl-L-alanyl-gamma-D-glutamyl-meso-2,6-diaminopimelate. ATP + UDP-N-acetylmuramoyl-L-alanyl-D-glutamate + meso-2,6-Diaminoheptanedioate <=> ADP + Orthophosphate + UDP-N-acetylmuramoyl-L-alanyl-gamma-D-glutamyl-meso-2,6-diaminopimelate (R02788, EC 6.3.2.13). Catalysed by UDP-N-acetylmuramoyl-L-alanyl-D-glutamate--2,6-diaminopimelate ligase: CEQ15_17695.
- UDP-N-acetylmuramoyl-L-alanyl-gamma-D-glutamyl-meso-2,6-diaminopimelate => UDP-N-acetylmuramoyl-L-alanyl-D-glutamyl-6-carboxy-L-lysyl-D-alanyl-D-alanine. ATP + UDP-N-acetylmuramoyl-L-alanyl-gamma-D-glutamyl-meso-2,6-diaminopimelate + D-Alanyl-D-alanine <=> ADP + Orthophosphate + UDP-N-acetylmuramoyl-L-alanyl-D-glutamyl-6-carboxy-L-lysyl-D-alanyl-D-alanine (R04617, EC 6.3.2.10). Catalysed by Alr-MurF fusion protein: CEQ15_18175; UDP-N-acetylmuramoyl-tripeptide--D-alanyl-D-alanine ligase: CEQ15_12115.
- L-Homoserine <=> L-Aspartate 4-semialdehyde. L-Homoserine + NAD+ <=> L-Aspartate 4-semialdehyde + NADH + H+ (R01773, EC 1.1.1.3). Catalysed by bifunctional aspartokinase / homoserine dehydrogenase 1: CEQ15_14675, CEQ15_20740.
- L-Homoserine <=> L-Aspartate 4-semialdehyde. L-Homoserine + NADP+ <=> L-Aspartate 4-semialdehyde + NADPH + H+ (R01775, EC 1.1.1.3). Catalysed by bifunctional aspartokinase / homoserine dehydrogenase 1: CEQ15_14675, CEQ15_20740.
